(R)-mevalonate biosynthesis in Trichinella britovi

Class: Metabolic intermediate biosynthesis. Proteins placed by automatic annotation (unreviewed entries).

Sub-pathway: (R)-mevalonate from acetyl-CoA
Step 2 of 3: hydroxymethylglutaryl-CoA synthase (EC 2.3.3.10). Genes: HMGCS-1 (T03_7112, A0A0V1DDR9)
  acetoacetyl-CoA + acetyl-CoA + H2O = (3S)-3-hydroxy-3-methylglutaryl-CoA + CoA + H(+) [RHEA:10188]
Step 3 of 3: hydroxymethylglutaryl-CoA reductase (NADPH) (EC 1.1.1.34). Genes: OV16 (T03_4569, A0A0V1D244)
  (R)-mevalonate + 2 NADP(+) + CoA = (3S)-3-hydroxy-3-methylglutaryl-CoA + 2 NADPH + 2 H(+) [RHEA:15989]
